206043.3 (emmamglass/ProbioticsAndWomensHealth): Chloroalkane and chloroalkene degradation
Organism: Actinomyces oricola
6 reactions and 7 genes.
The model file names no subsystems; reactions are grouped by the subsystem or pathway that their identifiers have in BiGG, VMH, KEGG or MetaCyc, so a group may be only a fragment of its pathway.
Gene identifiers with a prefix, such as dai:Desaci_4036, appear to be sequence matches in KEGG and can belong to other species.

1. Reduced Ferredoxin:Acetylene Oxidoreductase (Atp-Hydrolysing), EC 1.18.6.1
   Ethyne + H2O + ATP + H+ + Reducedferredoxin <-> Ethylene + ADP + Phosphate + Oxidizedferredoxin  (cytosol)
   Genes: dai:Desaci_4036 or azd:CDA09_08375

2. Formaldehyde dehydrogenase, EC 1.2.1.46
   Formaldehyde + H2O + NAD <-> NADH + Formate + 2 H+  (cytosol)
   Genes: malk:MalAC0309_0109

3. cis-1,3-Dichloropropene chlorohydrolase, EC 3.8.1.5
   cis-1,3-Dichloropropene + H2O <-> H+ + Cl- + cis-3-Chloro-2-propene-1-ol  (cytosol)
   Genes: dia:Dtpsy_1592

4. 1,2-Dichloroethane halidohydrolase, EC 3.8.1.5
   Dutch liquid + H2O <-> 2-Chloroethanol + H+ + Cl-  (cytosol)
   Genes: dia:Dtpsy_1592

5. trans-1,3-Dichloropropene chlorohydrolase, EC 3.8.1.5
   trans-1,3-Dichloropropene + H2O <-> trans-3-Chloro-2-propene-1-ol + H+ + Cl-  (cytosol)
   Genes: dia:Dtpsy_1592

6. cis-3-Chloro-2-propene-1-ol:NAD+ oxidoreductase, EC 1.1.1.1
   cis-3-Chloro-2-propene-1-ol + NAD <-> cis-3-Chloroallyl aldehyde + NADH + H+  (cytosol)
   Genes: blo:BL1090 or efd:EFD32_0104 or lpj:JDM1_0090

Genes: blo:BL1090, efd:EFD32_0104, lpj:JDM1_0090, dai:Desaci_4036, azd:CDA09_08375, malk:MalAC0309_0109, dia:Dtpsy_1592